EMBL GEMs Kosakonia cowanii 888 76: ATP-driven transport
Organism: Kosakonia cowanii 888 76
3 reactions and 13 genes.
The model file names no subsystems; reactions are grouped by the subsystem or pathway that their identifiers have in BiGG, VMH, KEGG or MetaCyc, so a group may be only a fragment of its pathway.

1. L-arginine transport via ABC system (ARGabc), EC 3.6.3.21
   ATP [cytosol] + H2O [cytosol] + L-Arginine [extracellular space] -> ADP [cytosol] + L-Arginine [cytosol] + H+ [cytosol] + Phosphate [cytosol]
   Genes: (WP_023479676.1 and ODS25_RS06940 and WP_042712051.1 and WP_076770194.1) or (artQ and artM and WP_054804034.1 and WP_076769623.1)

2. L-lysine transport via ABC system (LYSabc), EC 3.6.3.21
   ATP [cytosol] + H2O [cytosol] + L-Lysine [extracellular space] -> ADP [cytosol] + H+ [cytosol] + L-Lysine [cytosol] + Phosphate [cytosol]
   Genes: WP_023479676.1 and ODS25_RS06940 and WP_042712051.1 and WP_076770194.1

3. L-threonine transport via ABC system (THRabc)
   ATP [cytosol] + H2O [cytosol] + L-Threonine [extracellular space] -> ADP [cytosol] + H+ [cytosol] + Phosphate [cytosol] + L-Threonine [cytosol]
   Genes: WP_023482039.1 and WP_023482055.1 and livG and WP_034814172.1 and WP_054802643.1